Pathway: Glyoxylate and dicarboxylate metabolism - Thalassotalea fonticola
KEGG pathway tft00630
Organism: Thalassotalea fonticola (Prokaryotes > Bacteria > other Gammaproteobacteria > Thalassotalea)
Genes are placed on KEGG's reference pathway by orthology. The organism may not use every step.
Only part of this genome's gene assignments is listed here.
Class: Metabolism > Carbohydrate metabolism

Glyoxylate cycle (module M00012, partly present):
Step 1: Acetyl-CoA + Oxaloacetate <=> Citrate. Citrate + CoA <=> Acetyl-CoA + H2O + Oxaloacetate (R00351, EC 2.3.3.1, 2.3.3.5). Catalysed by citrate synthase: RI844_02345; 2-methylcitrate synthase: prpC (RI844_01725).
Step 2: Citrate <=> cis-Aconitate. Citrate <=> cis-Aconitate + H2O (R01325, EC 4.2.1.3). Catalysed by aconitate hydratase 2 / 2-methylisocitrate dehydratase: acnB (RI844_10420).
Step 3: cis-Aconitate <=> Isocitrate. Isocitrate <=> cis-Aconitate + H2O (R01900, EC 4.2.1.3). Catalysed by aconitate hydratase 2 / 2-methylisocitrate dehydratase: acnB.
Step 4: Isocitrate => Glyoxylate. Reaction R00479.
Step 5: Acetyl-CoA + Glyoxylate => (S)-Malate. (S)-Malate + CoA <=> Acetyl-CoA + H2O + Glyoxylate (R00472, EC 2.3.3.9). Catalysed by malate synthase: RI844_11745. Alternatively: L-Malyl-CoA <=> Acetyl-CoA + Glyoxylate (R00473, EC 4.1.3.24). Catalysed by malyl-CoA/(S)-citramalyl-CoA lyase: RI844_14200. Then: L-Malyl-CoA + H2O <=> (S)-Malate + CoA (R10612, EC 3.1.2.30). Catalysed by (3S)-malyl-CoA thioesterase: RI844_12640.
Step 6: (S)-Malate <=> Oxaloacetate. (S)-Malate + NAD+ <=> Oxaloacetate + NADH + H+ (R00342, EC 1.1.1.37). Catalysed by malate dehydrogenase: mdh (RI844_17720).

Further reactions:
  2-Methylfumaryl-CoA => L-erythro-3-Methylmalyl-CoA. L-erythro-3-Methylmalyl-CoA <=> 2-Methylfumaryl-CoA + H2O (R05076, EC 4.2.1.148). Catalysed by 2-methylfumaryl-CoA hydratase: RI844_12645.
  L-erythro-3-Methylmalyl-CoA => Propanoyl-CoA + Glyoxylate. Propanoyl-CoA + Glyoxylate <=> L-erythro-3-Methylmalyl-CoA (R00934, EC 4.1.3.24). Catalysed by malyl-CoA/(S)-citramalyl-CoA lyase: RI844_14200.
  2-Phosphoglycolate => Glycolate. 2-Phosphoglycolate + H2O <=> Glycolate + Orthophosphate (R01334, EC 3.1.3.18). Catalysed by phosphoglycolate phosphatase: RI844_06805.
  Glycine => L-Serine. 5,10-Methylenetetrahydrofolate + Glycine + H2O <=> Tetrahydrofolate + L-Serine (R00945, EC 2.1.2.1). Catalysed by glycine hydroxymethyltransferase: glyA (RI844_18845), glyA (RI844_18985).
  Hydroxypyruvate => D-Glycerate. D-Glycerate + NAD+ <=> Hydroxypyruvate + NADH + H+ (R01388, EC 1.1.1.29). Catalysed by glycerate dehydrogenase: RI844_08885.
  Glycine => Ammonia. Glycine + Tetrahydrofolate + NAD+ <=> 5,10-Methylenetetrahydrofolate + Ammonia + CO2 + NADH + H+ (R01221, EC 1.4.1.27). Catalysed by glycine cleavage system P protein (glycine dehydrogenase): gcvP (RI844_08515); dihydrolipoyl dehydrogenase: lpdA (RI844_10455); glycine cleavage system T protein (aminomethyltransferase): gcvT (RI844_08525); glycine cleavage system H protein: gcvH (RI844_08520).
  L-Glutamate => L-threo-3-Methylaspartate. L-threo-3-Methylaspartate <=> L-Glutamate (R00262, EC 5.4.99.1). Catalysed by methylaspartate mutase sigma subunit: glmS (RI844_02980); methylaspartate mutase epsilon subunit: RI844_02985.
  Formate <=> CO2. Formate + NAD+ <=> H+ + CO2 + NADH (R00519, EC 1.17.1.9). Catalysed by formate dehydrogenase major subunit: fdhF (RI844_14525), fdhF (RI844_18890).
  Glycolate <=> Glyoxylate. Glycolate + NAD+ <=> Glyoxylate + NADH + H+ (R00717, EC 1.1.1.29). Catalysed by glycerate dehydrogenase: RI844_08885.
  D-Glycerate => 2-Phospho-D-glycerate. D-Glycerate + ATP <=> 2-Phospho-D-glycerate + ADP (R08572, EC 2.7.1.165). Catalysed by glycerate 2-kinase: RI844_15000.
  Acetate => Acetyl-CoA. ATP + Acetate + CoA <=> AMP + Diphosphate + Acetyl-CoA (R00235, EC 6.2.1.1). Catalysed by acetyl-CoA synthetase: acs (RI844_13310), acs (RI844_19120).
  N-Formylderivatives => Formate. N-Formyl-L-glutamate + H2O <=> Formate + L-Glutamate (R00525, EC 3.5.1.68). Catalysed by N-formylglutamate deformylase: hutG (RI844_14430).
  N-Formylderivatives => Formate. 10-Formyltetrahydrofolate + H2O <=> Formate + Tetrahydrofolate (R00944, EC 3.5.1.10). Catalysed by formyltetrahydrofolate deformylase: purU (RI844_15250), purU (RI844_18820).

Modules complete in this genome:
  Glycine cleavage system (M00621)
